Organism: Thermococcus celericrescens. Proteins placed by automatic annotation (unreviewed entries).

Sub-pathway: L-homocysteine from S-adenosyl-L-homocysteine
Step 1 of 1: adenosylhomocysteinase (EC 3.13.2.1). Genes: ahcY (APY94_06000, A0A100XY14)
  S-adenosyl-L-homocysteine + H2O = L-homocysteine + adenosine [RHEA:21708]

Pathway: L-homocysteine biosynthesis (amino-acid biosynthesis) in Thermococcus celericrescens.
